# DNA replication - Seriola lalandi dorsalis (Yellowtail amberjack)
KEGG pathway slal03030
Organism: Seriola lalandi dorsalis (Yellowtail amberjack) (Eukaryotes > Animals > Fishes > other Teleostei)
The steps and any description are KEGG's general ones. This genome's genes are matched to them by orthology.
Class: Genetic Information Processing > Replication and repair

Genes
- mcm5 (111673743): DNA replication licensing factor MCM5 [K02209; EC 5.6.2.3]
- mcm7 (111648313): DNA replication licensing factor MCM7 [K02210; EC 5.6.2.3]
- mcm4 (111653294): DNA replication licensing factor MCM4 isoform X1 [K02212; EC 5.6.2.3]
- pola1 (111662938): DNA polymerase alpha catalytic subunit [K02320; EC 2.7.7.7]
- pola2 (111655791): DNA polymerase alpha subunit B [K02321]
- pole (111660373): DNA polymerase epsilon catalytic subunit A [K02324; EC 2.7.7.7]
- pole2 (111655900): DNA polymerase epsilon subunit 2 [K02325; EC 2.7.7.7]
- pole3 (111656624): DNA polymerase epsilon subunit 3 [K02326; EC 2.7.7.7]
- pold1 (111649081): DNA polymerase delta catalytic subunit [K02327; EC 2.7.7.7]
- pold2 (111644993): DNA polymerase delta subunit 2 [K02328]
- mcm2 (111644284): DNA replication licensing factor MCM2 [K02540; EC 5.6.2.3]
- mcm3 (111661333): DNA replication licensing factor MCM3 [K02541; EC 5.6.2.3]
- mcm6 (111666468): DNA replication licensing factor MCM6 [K02542; EC 5.6.2.3]
- prim1 (111671532): DNA primase small subunit [K02684; EC 2.7.7.102]
- prim2 (111656667): DNA primase large subunit [K02685]
- ssbp1 (111669102): single-strand DNA-binding protein [K03111]
- rnaseh1 (111656012): ribonuclease H1 [K03469; EC 3.1.26.4]
- pold3 (111668408): DNA polymerase delta subunit 3 isoform X1 [K03504]
- pole4 (111654302): DNA polymerase epsilon subunit 4 [K03506; EC 2.7.7.7]
- fen1 (111657319): flap endonuclease 1 [K04799; EC 3.1.-.-]
- 111661272: probable flap endonuclease 1 homolog isoform X1 [K04799; EC 3.1.-.-]
- pcna (111661011): proliferating cell nuclear antigen [K04802]
- rpa1 (111653873): replication protein A 70 kDa DNA-binding subunit-like [K07466]
- rpa1 (111662680): replication protein A 70 kDa DNA-binding subunit isoform X1 [K07466]
- rpa2 (111651146): replication factor A2 [K10739]
- 111660097: replication factor A2 [K10739]
- rpa3 (111668789): replication factor A3 [K10740]
- dna2 (111645927): DNA replication ATP-dependent helicase\/nuclease DNA2 [K10742; EC 5.6.2.3, 3.1.-.-]
- rnaseh2a (111664476): ribonuclease H2 subunit A [K10743; EC 3.1.26.4]
- rnaseh2b (111650788): ribonuclease H2 subunit B [K10744]
- rnaseh2c (111655846): ribonuclease H2 subunit C [K10745]
- lig1 (111668444): DNA ligase 1 [K10747; EC 6.5.1.1, 6.5.1.6, 6.5.1.7]
- rfc1 (111664082): replication factor C subunit 1 [K10754]
- rfc4 (111662584): replication factor C subunit 4 [K10755]
- rfc2 (111673358): replication factor C subunit 2 [K10755]
- rfc3 (111662670): replication factor C subunit 3 [K10756]
- rfc5 (111663060): replication factor C subunit 5 [K10756]
